Organism: Sphingomonas gei. Proteins placed by automatic annotation (unreviewed entries).

Member: preQ1 synthase (EC 1.7.1.13). Genes: queF (E5A73_13270, A0A4S1XBD5)
  7-aminomethyl-7-carbaguanine + 2 NADP(+) = 7-cyano-7-carbaguanine + 2 NADPH + 3 H(+) [RHEA:13409]
Member: tRNA-guanosine(34) preQ1 transglycosylase (EC 2.4.2.29). Genes: tgt (E5A73_04560, A0A4S1XDZ0)
  7-aminomethyl-7-carbaguanine + guanosine(34) in tRNA = 7-aminomethyl-7-carbaguanosine(34) in tRNA + guanine [RHEA:24104]
Member: S-adenosylmethionine:tRNA ribosyltransferase-isomerase (EC 2.4.99.17). Genes: queA (E5A73_04585, A0A4S1XFR6)
  7-aminomethyl-7-carbaguanosine(34) in tRNA + S-adenosyl-L-methionine = epoxyqueuosine(34) in tRNA + adenine + L-methionine + 2 H(+) [RHEA:32155]
Member: epoxyqueuosine reductase (EC 1.17.99.6). Genes: queG (E5A73_13850, A0A4S1X915)
  epoxyqueuosine(34) in tRNA + AH2 = queuosine(34) in tRNA + A + H2O [RHEA:32159]

Pathway: tRNA-queuosine biosynthesis (trna modification) in Sphingomonas gei.
